Glycine biosynthesis in Paenibacillus etheri

Class: Amino-acid biosynthesis. Proteins placed by automatic annotation (unreviewed entries).

Sub-pathway: glycine from L-serine
Step 1 of 1: glycine hydroxymethyltransferase (EC 2.1.2.1). Genes: glyA (UQ64_27395, A0A0W1ARD3)
  (6R)-5,10-methylene-5,6,7,8-tetrahydrofolate + glycine + H2O = (6S)-5,6,7,8-tetrahydrofolate + L-serine [RHEA:15481]
